# Predicted complex EHBP1-PTGDS-RNF183
Organism: Homo sapiens
Complex Portal accession: CPX-12975

Components:
1. PTGDS (Prostaglandin-H2 D-isomerase, UniProt P41222)
2. EHBP1 (EH domain-binding protein 1, UniProt Q8NDI1)
3. RNF183 (E3 ubiquitin-protein ligase RNF183, UniProt Q96D59)

hu.MAP: huMAP3_01580.1
Evidence: machine learning method evidence used in automatic assertion (ECO:0008004)